Phosphatidylethanolamine biosynthesis in Vibrio galatheae

Class: Phospholipid metabolism. Proteins placed by automatic annotation (unreviewed entries).

Sub-pathway: phosphatidylethanolamine from CDP-diacylglycerol
Step 2 of 2: phosphatidylserine decarboxylase (EC 4.1.1.65). Genes: psd (TW81_04530, A0A0F4NQD8)
  a 1,2-diacyl-sn-glycero-3-phospho-L-serine + H(+) = a 1,2-diacyl-sn-glycero-3-phosphoethanolamine + CO2 [RHEA:20828]
